One subsystem of Hypericibacter-adhaerens (paromita98/RECONSTRUCTION-OF-GENOME-SCALE-METABOLIC-MODEL), a genome-scale metabolic model of Hypericibacter adhaerens: 15 reactions.

1. flavanone lyase (decyclizing), EC 5.5.1.6
   Isosalipurpol -> Naringenin  (cytosol)
   KEGG R02446; MetaNetX MNXR107511

2. flavanone,2-oxoglutarate:oxygen oxidoreductase (3-hydroxylating), EC 1.14.11.9
   O2 + 2-Oxoglutarate + Naringenin -> CO2 + Succinate + Aromadendrin  (cytosol)
   KEGG R02444; MetaNetX MNXR107509

3. Flavanone lyase (decyclizing), EC 5.5.1.6
   2'-Hydroxychalcone -> Flavanone  (cytosol)
   KEGG R02898; MetaNetX MNXR107811

4. flavanone,2-oxoglutarate:oxygen oxidoreductase (3-hydroxylating), EC 1.14.11.9
   O2 + 2-Oxoglutarate + Flavanone -> CO2 + Succinate + Dihydroflavonol  (cytosol)

5. flavanone,2-oxoglutarate:oxygen oxidoreductase (3-hydroxylating), EC 1.14.11.9
   O2 + 2-Oxoglutarate + Eriodictyol -> CO2 + Succinate + Taxifolin  (cytosol)
   KEGG R03640; MetaNetX MNXR108319

6. Taxofolin isomerase, EC 5.5.1.6
   Taxifolin <-> Alphitonin-c0  (cytosol)

7. flavanone,2-oxoglutarate:oxygen oxidoreductase (3-hydroxylating), EC 1.14.11.9
   O2 + 2-Oxoglutarate + Dihydrotricetin -> CO2 + Succinate + Ampelopsin  (cytosol)
   MetaNetX MNXR109287

8. flavanone lyase (decyclizing), EC 5.5.1.6
   Isoliquiritigenin -> Liquiritigenin  (cytosol)
   KEGG R06556; MetaNetX MNXR110347

9. flavanone,2-oxoglutarate:oxygen oxidoreductase (3-hydroxylating), EC 1.14.11.9
   O2 + 2-Oxoglutarate + Liquiritigenin -> CO2 + Succinate + Garbanzol  (cytosol)
   KEGG R07996; MetaNetX MNXR111579

10. flavanone lyase (decyclizing), EC 5.5.1.6
   Pinocembrin chalcone -> Pinocembrin  (cytosol)
   KEGG R07990; MetaNetX MNXR111573

11. flavanone,2-oxoglutarate:oxygen oxidoreductase (3-hydroxylating), EC 1.14.11.9
   O2 + 2-Oxoglutarate + Pinocembrin -> CO2 + Succinate + Pinobanksin  (cytosol)
   KEGG R07993; MetaNetX MNXR111576

12. flavanone lyase (decyclizing), EC 5.5.1.6
   Butein -> Butin  (cytosol)
   KEGG R07995; MetaNetX MNXR111578

13. flavanone,2-oxoglutarate:oxygen oxidoreductase (3-hydroxylating), EC 1.14.11.9
   O2 + 2-Oxoglutarate + Butin -> CO2 + Succinate + Fustin  (cytosol)
   KEGG R07997; MetaNetX MNXR111580

14. Flavanone lyase (decyclizing), EC 5.5.1.6
   2'-Hydroxychalcone -> (2S)-Flavanone  (cytosol)

15. flavanone,2-oxoglutarate:oxygen oxidoreductase (3-hydroxylating), EC 1.14.11.9
   O2 + 2-Oxoglutarate + (2S)-Flavanone -> CO2 + Succinate + Dihydroflavonol  (cytosol)

Subsystem: pinobanksin biosynthesis